Protoporphyrin-IX biosynthesis in Aeromonas molluscorum 848

Class: Porphyrin-containing compound metabolism. Proteins placed by automatic annotation (unreviewed entries).

Sub-pathway: 5-aminolevulinate from L-glutamyl-tRNA(Glu)
Step 1 of 2: glutamyl-tRNA reductase (EC 1.2.1.70). Genes: hemA (G113_18026, R1GPT9)
  (S)-4-amino-5-oxopentanoate + tRNA(Glu) + NADP(+) = L-glutamyl-tRNA(Glu) + NADPH + H(+) [RHEA:12344]
Step 2 of 2: glutamate-1-semialdehyde 2,1-aminomutase (EC 5.4.3.8). Genes: hemL (G113_07637, R1GVT8)
  (S)-4-amino-5-oxopentanoate = 5-aminolevulinate [RHEA:14265]

Sub-pathway: coproporphyrinogen-III from 5-aminolevulinate
Step 1 of 4: porphobilinogen synthase (EC 4.2.1.24). Genes: G113_10569 (R1GU32)
  2 5-aminolevulinate = porphobilinogen + 2 H2O + H(+) [RHEA:24064]
Step 2 of 4: hydroxymethylbilane synthase (EC 2.5.1.61). Genes: hemC (G113_02649, R1HE31)
  4 porphobilinogen + H2O = hydroxymethylbilane + 4 NH4(+) [RHEA:13185]
Step 3 of 4: uroporphyrinogen-III synthase (EC 4.2.1.75). Genes: G113_02654 (R1GYU6)
  hydroxymethylbilane = uroporphyrinogen III + H2O [RHEA:18965]
Step 4 of 4: uroporphyrinogen decarboxylase (EC 4.1.1.37). Genes: hemE (G113_12778, R1F4K5)
  uroporphyrinogen III + 4 H(+) = coproporphyrinogen III + 4 CO2 [RHEA:19865]

Sub-pathway: protoporphyrinogen-IX from coproporphyrinogen-III (AdoMet route)
Step 1 of 1: coproporphyrinogen dehydrogenase (EC 1.3.98.3). Genes: G113_03214 (R1H7N0)
  coproporphyrinogen III + 2 S-adenosyl-L-methionine = protoporphyrinogen IX + 2 5'-deoxyadenosine + 2 L-methionine + 2 CO2 [RHEA:15425]

Sub-pathway: protoporphyrinogen-IX from coproporphyrinogen-III (O2 route)
Step 1 of 1: coproporphyrinogen oxidase (EC 1.3.3.3). Genes: hemF (G113_03244, R1FA02)
  coproporphyrinogen III + O2 + 2 H(+) = protoporphyrinogen IX + 2 CO2 + 2 H2O [RHEA:18257]
